Chorismate biosynthesis in Palleronia abyssalis

Class: Metabolic intermediate biosynthesis. Proteins placed by automatic annotation (unreviewed entries).

Sub-pathway: chorismate from D-erythrose 4-phosphate and phosphoenolpyruvate
Step 2 of 7: 3-dehydroquinate synthase (EC 4.2.3.4). Genes: aroB (PAA8504_00034, A0A2R8BQ79)
  7-phospho-2-dehydro-3-deoxy-D-arabino-heptonate = 3-dehydroquinate + phosphate [RHEA:21968]
Step 3 of 7: 3-dehydroquinate dehydratase (EC 4.2.1.10). Genes: aroQ (PAA8504_04227, A0A2R8C1X4)
  3-dehydroquinate = 3-dehydroshikimate + H2O [RHEA:21096]
Step 4 of 7: shikimate dehydrogenase (NADP(+)) (EC 1.1.1.25). Genes: aroE (PAA8504_00984, A0A2R8BSN8)
  shikimate + NADP(+) = 3-dehydroshikimate + NADPH + H(+) [RHEA:17737]
Step 5 of 7: shikimate kinase (EC 2.7.1.71). Genes: aroK (PAA8504_00033, A0A2R8BQ47)
  shikimate + ATP = 3-phosphoshikimate + ADP + H(+) [RHEA:13121]
Step 6 of 7: 3-phosphoshikimate 1-carboxyvinyltransferase (EC 2.5.1.19). Genes: aroA (PAA8504_02235, A0A2R8BWF9)
  3-phosphoshikimate + phosphoenolpyruvate = 5-O-(1-carboxyvinyl)-3-phosphoshikimate + phosphate [RHEA:21256]
Step 7 of 7: chorismate synthase (EC 4.2.3.5). Genes: aroC (PAA8504_01210, A0A2R8BTD2)
  5-O-(1-carboxyvinyl)-3-phosphoshikimate = chorismate + phosphate [RHEA:21020]
